Pathway: Peptidoglycan biosynthesis - Sphaerochaeta associata
KEGG pathway sass00550
Organism: Sphaerochaeta associata (Prokaryotes > Bacteria > Spirochaetota > Sphaerochaeta)
Projected from a reference pathway through KEGG orthologs, so not all of it need apply to this organism.
Class: Metabolism > Glycan biosynthesis and metabolism

Peptidoglycan is a macromolecule made of long aminosugar strands cross-linked by short peptides. It forms the cell wall in bacteria surrounding the cytoplasmic membrane. The glycan strands are typically comprised of repeating N-acetylglucosamine (GlcNAc) and N-acetylmuramic acid (MurNAc) disaccharides. Each MurNAc is linked to a peptide of three to five amino acid residues. Disaccharide subunits are first assembled on the cytoplasmic side of the bacterial membrane on a polyisoprenoid anchor (lipid I and II). Polymerization of disaccharide subunits by transglycosylases and cross-linking of glycan strands by transpeptidases occur on the other side of the membrane. Bacterial cell wall biosynthesis inhibitors form a major class of antibiotics.

## Reactions
UDP-N-acetyl-alpha-D-glucosamine => UDP-N-acetyl-3-(1-carboxyvinyl)-D-glucosamine. Phosphoenolpyruvate + UDP-N-acetyl-alpha-D-glucosamine <=> UDP-N-acetyl-3-(1-carboxyvinyl)-D-glucosamine + Orthophosphate (R00660, EC 2.5.1.7). Catalysed by UDP-N-acetylglucosamine 1-carboxyvinyltransferase: murA (MUG09_00075).
UDP-N-acetyl-3-(1-carboxyvinyl)-D-glucosamine => UDP-N-acetylmuramate. UDP-N-acetylmuramate + NAD+ <=> UDP-N-acetyl-3-(1-carboxyvinyl)-D-glucosamine + NADH + H+ (R03191, EC 1.3.1.98). Catalysed by UDP-N-acetylmuramate dehydrogenase: murB (MUG09_09340).
UDP-N-acetylmuramate => UDP-N-acetylmuramoyl-L-alanine. ATP + UDP-N-acetylmuramate + L-Alanine <=> ADP + Orthophosphate + UDP-N-acetylmuramoyl-L-alanine (R03193, EC 6.3.2.8). Catalysed by UDP-N-acetylmuramate--alanine ligase: MUG09_09890.
UDP-N-acetylmuramoyl-L-alanine => UDP-N-acetylmuramoyl-L-alanyl-D-glutamate. ATP + UDP-N-acetylmuramoyl-L-alanine + D-Glutamate <=> ADP + Orthophosphate + UDP-N-acetylmuramoyl-L-alanyl-D-glutamate (R02783, EC 6.3.2.9). Catalysed by UDP-N-acetylmuramoylalanine--D-glutamate ligase: MUG09_06760.
UDP-N-acetylmuramoyl-L-alanyl-gamma-D-glutamyl-L-lysine + D-Alanyl-D-alanine => UDPMurNAc(oyl-L-Ala-D-gamma-Glu-L-Lys-D-Ala-D-Ala). ATP + UDP-N-acetylmuramoyl-L-alanyl-gamma-D-glutamyl-L-lysine + D-Alanyl-D-alanine <=> ADP + Orthophosphate + UDPMurNAc(oyl-L-Ala-D-gamma-Glu-L-Lys-D-Ala-D-Ala) (R04573, EC 6.3.2.10). Catalysed by UDP-N-acetylmuramoyl-tripeptide--D-alanyl-D-alanine ligase: murF (MUG09_07060).
UDPMurNAc(oyl-L-Ala-D-gamma-Glu-L-Lys-D-Ala-D-Ala) + di-trans,poly-cis-Undecaprenyl phosphate => MurAc(oyl-L-Ala-D-gamma-Glu-L-Lys-D-Ala-D-Ala)-diphospho-undecaprenol. UDPMurNAc(oyl-L-Ala-D-gamma-Glu-L-Lys-D-Ala-D-Ala) + di-trans,poly-cis-Undecaprenyl phosphate <=> UMP + MurAc(oyl-L-Ala-D-gamma-Glu-L-Lys-D-Ala-D-Ala)-diphospho-undecaprenol (R05629, EC 2.7.8.13). Catalysed by phospho-N-acetylmuramoyl-pentapeptide-transferase: MUG09_07065.
MurAc(oyl-L-Ala-D-gamma-Glu-L-Lys-D-Ala-D-Ala)-diphospho-undecaprenol => Undecaprenyl-diphospho-N-acetylmuramoyl-(N-acetylglucosamine)-L-alanyl-gamma-D-glutamyl-L-lysyl-D-alanyl-D-alanine. MurAc(oyl-L-Ala-D-gamma-Glu-L-Lys-D-Ala-D-Ala)-diphospho-undecaprenol + UDP-N-acetyl-alpha-D-glucosamine <=> Undecaprenyl-diphospho-N-acetylmuramoyl-(N-acetylglucosamine)-L-alanyl-gamma-D-glutamyl-L-lysyl-D-alanyl-D-alanine + UDP (R05662, EC 2.4.1.227). Catalysed by UDP-N-acetylglucosamine--N-acetylmuramyl-(pentapeptide) pyrophosphoryl-undecaprenol N-acetylglucosamine transferase: murG (MUG09_07140).
UDP-N-acetylmuramoyl-L-alanyl-D-glutamate => UDP-N-acetylmuramoyl-L-alanyl-gamma-D-glutamyl-meso-2,6-diaminopimelate. ATP + UDP-N-acetylmuramoyl-L-alanyl-D-glutamate + meso-2,6-Diaminoheptanedioate <=> ADP + Orthophosphate + UDP-N-acetylmuramoyl-L-alanyl-gamma-D-glutamyl-meso-2,6-diaminopimelate (R02788, EC 6.3.2.13). Catalysed by UDP-N-acetylmuramoyl-L-alanyl-D-glutamate--2,6-diaminopimelate ligase: murE (MUG09_09905).
UDP-N-acetylmuramoyl-L-alanyl-gamma-D-glutamyl-meso-2,6-diaminopimelate + D-Alanyl-D-alanine => UDP-N-acetylmuramoyl-L-alanyl-D-glutamyl-6-carboxy-L-lysyl-D-alanyl-D-alanine. ATP + UDP-N-acetylmuramoyl-L-alanyl-gamma-D-glutamyl-meso-2,6-diaminopimelate + D-Alanyl-D-alanine <=> ADP + Orthophosphate + UDP-N-acetylmuramoyl-L-alanyl-D-glutamyl-6-carboxy-L-lysyl-D-alanyl-D-alanine (R04617, EC 6.3.2.10). Catalysed by UDP-N-acetylmuramoyl-tripeptide--D-alanyl-D-alanine ligase: murF.
UDP-N-acetylmuramoyl-L-alanyl-D-glutamyl-6-carboxy-L-lysyl-D-alanyl-D-alanine + di-trans,poly-cis-Undecaprenyl phosphate => Undecaprenyl-diphospho-N-acetylmuramoyl-L-alanyl-D-glutamyl-meso-2,6-diaminopimeloyl-D-alanyl-D-alanine. UDP-N-acetylmuramoyl-L-alanyl-D-glutamyl-6-carboxy-L-lysyl-D-alanyl-D-alanine + di-trans,poly-cis-Undecaprenyl phosphate <=> UMP + Undecaprenyl-diphospho-N-acetylmuramoyl-L-alanyl-D-glutamyl-meso-2,6-diaminopimeloyl-D-alanyl-D-alanine (R05630, EC 2.7.8.13). Catalysed by phospho-N-acetylmuramoyl-pentapeptide-transferase: MUG09_07065.
Undecaprenyl-diphospho-N-acetylmuramoyl-L-alanyl-D-glutamyl-meso-2,6-diaminopimeloyl-D-alanyl-D-alanine => Undecaprenyl-diphospho-N-acetylmuramoyl-(N-acetylglucosamine)-L-alanyl-D-glutamyl-meso-2,6-diaminopimeloyl-D-alanyl-D-alanine. Undecaprenyl-diphospho-N-acetylmuramoyl-L-alanyl-D-glutamyl-meso-2,6-diaminopimeloyl-D-alanyl-D-alanine + UDP-N-acetyl-alpha-D-glucosamine <=> Undecaprenyl-diphospho-N-acetylmuramoyl-(N-acetylglucosamine)-L-alanyl-D-glutamyl-meso-2,6-diaminopimeloyl-D-alanyl-D-alanine + UDP (R05032, EC 2.4.1.227). Catalysed by UDP-N-acetylglucosamine--N-acetylmuramyl-(pentapeptide) pyrophosphoryl-undecaprenol N-acetylglucosamine transferase: murG.
UDP-N-acetyl-3-(1-carboxyvinyl)-D-glucosamine => UDP-N-acetylmuramate. UDP-N-acetylmuramate + NADP+ <=> UDP-N-acetyl-3-(1-carboxyvinyl)-D-glucosamine + NADPH + H+ (R03192, EC 1.3.1.98). Catalysed by UDP-N-acetylmuramate dehydrogenase: murB.
D-Alanine <=> D-Alanyl-D-alanine. ATP + 2 D-Alanine <=> ADP + Orthophosphate + D-Alanyl-D-alanine (R01150, EC 6.3.2.4). Catalysed by D-alanine-D-alanine ligase: MUG09_09910, MUG09_13770, MUG09_13785, MUG09_13790.
trans,trans-Farnesyl diphosphate => di-trans,poly-cis-Undecaprenyl diphosphate. trans,trans-Farnesyl diphosphate + 8 Isopentenyl diphosphate <=> di-trans,poly-cis-Undecaprenyl diphosphate + 8 Diphosphate (R06447, EC 2.5.1.31). Catalysed by undecaprenyl diphosphate synthase: uppS (MUG09_06810).
di-trans,poly-cis-Undecaprenyl diphosphate => di-trans,poly-cis-Undecaprenyl phosphate. di-trans,poly-cis-Undecaprenyl diphosphate + H2O <=> di-trans,poly-cis-Undecaprenyl phosphate + Orthophosphate (R05627, EC 3.6.1.27). Catalysed by undecaprenyl-diphosphatase: MUG09_09935.

## Other genes on the map
MUG09_07070: putative lipid II flippase FtsW [K03588; EC 2.4.99.28]
MUG09_07125: penicillin-binding protein 2 [K03587; EC 3.4.16.4]

## Compounds on the reference map, across all species
UDP-N-acetyl-alpha-D-glucosamine; D-Alanine; trans,trans-Farnesyl diphosphate; UDP-N-acetylmuramoyl-L-alanyl-D-glutamate; D-Alanyl-D-alanine; UDP-N-acetylmuramate; UDP-N-acetylmuramoyl-L-alanine; di-trans,poly-cis-Undecaprenyl diphosphate; UDP-N-acetyl-3-(1-carboxyvinyl)-D-glucosamine; UDPMurNAc(oyl-L-Ala-D-gamma-Glu-L-Lys-D-Ala-D-Ala); MurAc(oyl-L-Ala-D-gamma-Glu-L-Lys-D-Ala-D-Ala)-diphospho-undecaprenol; UDP-N-acetylmuramoyl-L-alanyl-gamma-D-glutamyl-meso-2,6-diaminopimelate; UDP-N-acetylmuramoyl-L-alanyl-D-glutamyl-6-carboxy-L-lysyl-D-alanyl-D-alanine; UDP-N-acetylmuramoyl-L-alanyl-gamma-D-glutamyl-L-lysine; Undecaprenyl-diphospho-N-acetylmuramoyl-(N-acetylglucosamine)-L-alanyl-gamma-D-glutamyl-L-lysyl-D-alanyl-D-alanine; Undecaprenyl-diphospho-N-acetylmuramoyl-(N-acetylglucosamine)-L-alanyl-D-isoglutaminyl-L-lysyl-D-alanyl-D-alanine; Undecaprenyl-diphospho-N-acetylmuramoyl-(N-acetylglucosamine)-L-alanyl-D-isoglutaminyl-L-lysyl-(glycyl)5-D-alanyl-D-alanine; Crosslinked peptidoglycan; Undecaprenyl-diphospho-N-acetylmuramoyl-L-alanyl-D-glutamyl-meso-2,6-diaminopimeloyl-D-alanyl-D-alanine; Undecaprenyl-diphospho-N-acetylmuramoyl-(N-acetylglucosamine)-L-alanyl-D-glutamyl-meso-2,6-diaminopimeloyl-D-alanyl-D-alanine; Undecaprenyl-diphospho-N-acetylmuramoyl-(N-acetylglucosamine)-L-alanyl-D-isoglutaminyl-L-lysyl-(glycyl)-D-alanyl-D-alanine; Undecaprenyl-diphospho-N-acetylmuramoyl-(N-acetylglucosamine)-L-alanyl-D-isoglutaminyl-L-lysyl-(glycyl)3-D-alanyl-D-alanine; Undecaprenyl-diphospho-N-acetylmuramoyl-(N-acetylglucosamine)-L-alanyl-gamma-D-glutamyl-L-lysyl-(L-alanyl-L-alanyl)-D-alanyl-D-alanine; Undecaprenyl-diphospho-N-acetylmuramoyl-(N-acetylglucosamine)-L-alanyl-gamma-D-glutamyl-L-lysyl-(L-alanyl)-D-alanyl-D-alanine; di-trans,poly-cis-Undecaprenyl phosphate; di-trans,poly-cis-Undecaprenol; UDP-N-acetyl-alpha-D-muramoyl-L-alanyl-L-glutamate

## Related pathways
D-Amino acid metabolism; Amino sugar and nucleotide sugar metabolism; Terpenoid backbone biosynthesis
